Isopentenyl diphosphate biosynthesis via mevalonate pathway in Pediococcus claussenii ATCC BAA-344

Class: Isoprenoid biosynthesis. Proteins placed by automatic annotation (unreviewed entries).

Other members. Genes: mvk (PECL_1022, G8PDF5), PECL_1024 (G8PDF7)
